UDP-alpha-D-glucuronate biosynthesis in Cloacibacillus porcorum

Class: Nucleotide-sugar biosynthesis. Proteins placed by automatic annotation (unreviewed entries).

Sub-pathway: UDP-alpha-D-glucuronate from UDP-alpha-D-glucose
Step 1 of 1: UDP-glucose 6-dehydrogenase (EC 1.1.1.22). Genes: BED41_13830 (A0A1B2I801)
  UDP-alpha-D-glucose + 2 NAD(+) + H2O = UDP-alpha-D-glucuronate + 2 NADH + 3 H(+) [RHEA:23596]
